1795827.3 (emmamglass/ProbioticsAndWomensHealth): Purine metabolism
Organism: Eikenella longinqua
66 reactions and 64 genes.
The model file names no subsystems; reactions are grouped by the subsystem or pathway that their identifiers have in BiGG, VMH, KEGG or MetaCyc, so a group may be only a fragment of its pathway.
Gene identifiers with a prefix, such as trb:HB776_21450, appear to be sequence matches in KEGG and can belong to other species.

1. Allantoinase (rxn19141_c), EC 3.5.2.5
   H2O + (S)-(+)-allantoin => Allantoate + H+  (cytosol)
   Genes: trb:HB776_21450

2. Glutamine Ribosylpyrophosphate 5-Phosphate Amidotransferase (rxn28100_c), EC 2.4.2.14
   PRPP + H2O + L-Glutamine => 5-Phosphoribosylamine + PPi + L-Glutamate + H+  (cytosol)
   Genes: ecor:SAMEA4412678_1362

3. Phosphoribosylglycinamide Synthetase (rxn27916_c), EC 6.3.4.13
   Glycine + ATP + 5-Phosphoribosylamine => GAR + ADP + Phosphate + H+  (cytosol)
   Genes: ecor:SAMEA4412678_0971

4. Phosphoribosylglycinamide Formyltransferase (rxn32750_c), EC 2.1.2.2
   10-Formyltetrahydrofolate + GAR <=> H+ + Tetrahydrofolate + N-Formyl-GAR  (cytosol)
   Genes: ecor:SAMEA4412678_1751

5. 10-Formyltetrahydrofolate:5'-phosphoribosyl-5-amino-4- (rxn27692_c), EC 2.1.2.3
   10-Formyltetrahydrofolate + AICAR <=> FAICAR + Tetrahydrofolate  (cytosol)
   Genes: nsi:A6J88_05530

6. IMP 1,2-hydrolase (decyclizing) (rxn30710_c), EC 2.1.2.3, 3.5.4.10
   FAICAR => H2O + IMP  (cytosol)
   Genes: nsi:A6J88_05530

7. 5'-AMP nucleotidase (rxn30907_c), EC 3.1.3.5, 3.1.3.99
   IMP + H2O <=> Inosine + Phosphate  (cytosol)
   Genes: nsi:A6J88_08215 or ecor:SAMEA4412678_1028 or bih:BIP78_1623

8. IMP dehydrogenase (rxn27944_c), EC 1.1.1.205
   H2O + NAD + IMP <=> NADH + H+ + XMP  (cytosol)
   Genes: ecor:SAMEA4412678_1738

9. Gmp Synthetase (rxn27919_c), EC 6.3.4.1, 6.3.5.2
   NH3 + XMP + ATP => AMP + GMP + PPi + 3 H+  (cytosol)
   Genes: nci:NCTC10296_01613

10. 5'-AMP nucleotidase (rxn30908_c), EC 3.1.3.5
   H2O + GMP <=> Guanosine + Phosphate  (cytosol)
   Genes: nsi:A6J88_08215 or ecor:SAMEA4412678_1028 or bih:BIP78_1623

11. Guanylate Kinase (rxn32176_c), EC 2.7.4.8
   ATP + H+ + GMP <=> ADP + GDP  (cytosol)
   Genes: btg:BTB_502p06140 or eex:EZJ17_06665

12. GMP synthase (rxn38134_c), EC 6.3.5.2
   H2O + ATP + L-Glutamine + XMP => PPi + AMP + L-Glutamate + 3 H+ + GMP  (cytosol)
   Genes: nci:NCTC10296_01613

13. Xanthosine 5'-Phosphate Phosphohydrolase (rxn33762_c), EC 3.1.3.5
   H2O + XMP => Xanthosine + Phosphate  (cytosol)
   Genes: nsi:A6J88_08215 or ecor:SAMEA4412678_1028 or bih:BIP78_1623

14. ADENYLOSUCCINATE-SYNTHASE-RXN (rxn27686_c), EC 6.3.4.4
   GTP + L-Aspartate + IMP => Phosphate + GDP + 2 H+ + Adenylosuccinate  (cytosol)
   Genes: ecor:SAMEA4412678_0689

15. 6-N-(1,2-dicarboxyethyl)AMP AMP-lyase (rxn27708_c), EC 4.3.2.2
   Adenylosuccinate <=> AMP + Fumarate  (cytosol)
   Genes: ecor:SAMEA4412678_0901

16. 6-N-(1,2-Dicarboxyethyl)Amp Amp-Lyase (rxn35698_c), EC 4.3.2.2
   SAICAR <=> AICAR + Fumarate  (cytosol)
   Genes: ecor:SAMEA4412678_0901

17. Phosphoribosylformylglycinamidine Synthase (rxn32174_c), EC 6.3.5.3
   H2O + ATP + L-Glutamine + N-Formyl-GAR => ADP + Phosphate + L-Glutamate + H+ + 5'-Phosphoribosylformylglycinamidine  (cytosol)
   Genes: eex:EZJ17_04370

18. Phosphoribosylformylglycinamidine Cyclo-Ligase (rxn32851_c), EC 6.3.3.1
   5'-Phosphoribosylformylglycinamidine + ATP <=> AIR + ADP + Phosphate + H+  (cytosol)
   Genes: ecor:SAMEA4412678_0688

19. 5-Amino-1-(5-Phospho-D-Ribosyl)Imidazole:Carbon-Dioxide Ligase (Adp-Forming) (rxn05114_c), EC 6.3.4.18
   ATP + H2CO3 + AIR => 5-phosphoribosyl-5-carboxyaminoimidazole + ADP + Phosphate + 2 H+  (cytosol)
   Genes: eex:EZJ17_06695

20. Sulfate Adenylyltransferase (rxn33490_c), EC 2.7.7.4
   APS + PPi => Sulfate + ATP  (cytosol)
   Genes: eal:EAKF1_ch3242 or pmob:HG718_01310 or ksc:CD178_02331 or sno:Snov_3279 or met:M446_5479 or ahu:A6A40_03165 or taz:TREAZ_1731 or nsf:FAH66_09825

21. APS:ATP adenylyltransferase (rxn35431_c), EC 2.7.7.53
   ATP + APS => Sulfate + H+ + AppppA  (cytosol)
   Genes: pho:PH1001 or pyc:TQ32_05550

22. Bis(5'-Nucleosyl)-Tetraphosphatase (Symmetrical) (rxn35438_c), EC 3.6.1.41
   AppppA + H2O <=> 2 ADP  (cytosol)
   Genes: bsed:DN745_18465 or ecor:SAMEA4412678_0773

23. P1,P4-Bis(5'-Adenosyl)-Tetraphosphate Adenylohydrolase (rxn00133_c), EC 3.6.1.17, 3.6.1.61
   H2O + AppppA <=> ATP + AMP + H+  (cytosol)
   Genes: ttn:TTX_1445

24. ADP:ATP adenylyltransferase (rxn35428_c), EC 2.7.7.53
   ATP + ADP => Phosphate + H+ + AppppA  (cytosol)
   Genes: pho:PH1001 or pyc:TQ32_05550

25. Adenylate Cyclase, Nucleus (rxn35429_c), EC 4.6.1.1
   ATP => cAMP + PPi + H+  (cytosol)
   Genes: pser:ABRG53_f005 or metu:GNH96_15220 or lbo:LBWT_16550 or lfs:HFV01_24045 or pser:ABRG53_0221 or arp:NIES39_E02730 or rrs:RoseRS_2694

26. Adenosine 3',5'-Phosphate 5'-Nucleotidohydrolase, Nucleus (rxn35432_c), EC 3.1.4.17, 3.1.4.53
   H2O + cAMP => AMP + H+  (cytosol)
   Genes: lsd:EMK97_07860

27. Guanylate Cyclase, Nucleus (rxn35443_c), EC 4.6.1.1, 4.6.1.2
   GTP => cGMP + PPi + H+  (cytosol)
   Genes: pser:ABRG53_f005 or metu:GNH96_15220 or lbo:LBWT_16550 or lfs:HFV01_24045 or pser:ABRG53_0221 or arp:NIES39_E02730 or rrs:RoseRS_2694

28. Gtp Diphosphokinase (rxn33193_c), EC 2.7.6.5
   ATP + GTP <=> AMP + 2 H+ + Guanosine 5'-triphosphate,3'-diphosphate  (cytosol)
   Genes: ecor:SAMEA4412678_0636 or eex:EZJ17_02050

29. Guanosine-5'-Triphosphate,3'-Diphosphate Pyrophosphatase (rxn33412_c), EC 3.6.1.11, 3.6.1.40
   Guanosine 5'-triphosphate,3'-diphosphate + H2O => Guanosine 3',5'-bis(diphosphate) + Phosphate + H+  (cytosol)
   Genes: tid:Thein_0147 or ecor:SAMEA4412678_2160 or tav:G4V39_10830

30. Guanosine-3',5'-bis(diphosphate) 3'-pyrophosphohydrolase (rxn33062_c), EC 3.1.7.2
   H2O + Guanosine 3',5'-bis(diphosphate) => GDP + PPi  (cytosol)
   Genes: ecor:SAMEA4412678_0636

31. P1,P4-Bis(5'-nucleosyl)-tetraphosphate nucleotidohydrolase (rxn02020_c), EC 3.6.1.17
   XppppX + H2O => XTP + H+ + XMP  (cytosol)
   Genes: ttn:TTX_1445

32. XTP pyrophosphohydrolase (rxn01962_c), EC 3.6.1.-, 3.6.1.19, 3.6.1.66
   XTP + H2O => PPi + 2 H+ + XMP  (cytosol)
   Genes: gct:GC56T3_0826 or ecor:SAMEA4412678_1993

33. Bis(5'-Nucleosyl)-Tetraphosphatase (Asymmetrical) (rxn32324_c), EC 3.6.1.17
   GppppG + H2O => GTP + H+ + GMP  (cytosol)
   Genes: ttn:TTX_1445

34. Adp-Ribose Pyrophosphatase (rxn28560_c), EC 3.6.1.-, 3.6.1.13, 3.6.1.21
   ADPribose + H2O => ribose-5-phosphate + AMP + 2 H+  (cytosol)
   Genes: ecor:SAMEA4412678_2162

35. 5'-Nucleotidase (rxn31973_c), EC 3.1.3.5
   H2O + AMP => Adenosine + Phosphate  (cytosol)
   Genes: nsi:A6J88_08215 or ecor:SAMEA4412678_1028 or bih:BIP78_1623

36. 2'-Deoxyadenosine 5'-monophosphate phosphohydrolase (rxn33474_c), EC 3.1.3.5
   dAMP + H2O => Deoxyadenosine + Phosphate  (cytosol)
   Genes: nsi:A6J88_08215 or ecor:SAMEA4412678_1028 or bih:BIP78_1623

37. ADENPRIBOSYLTRAN-RXN (rxn38024_c), EC 2.4.2.7, 2.4.2.8
   PRPP + Adenine => PPi + AMP + H+  (cytosol)
   Genes: eex:EZJ17_07770 or ecor:SAMEA4412678_0415

38. Diphosphate 5-Phospho-Alpha-D-Ribosyltransferase (rxn32386_c), EC 2.4.2.22, 2.4.2.7, 2.4.2.8
   PRPP + Guanine => PPi + H+ + GMP  (cytosol)
   Genes: eex:EZJ17_07770 or rht:NT26_1525 or ecor:SAMEA4412678_0415

39. Xmp:Pyrophosphate Phosphoribosyltransferase (rxn33365_c), EC 2.4.2.22, 2.4.2.8
   XAN + PRPP => PPi + H+ + XMP  (cytosol)
   Genes: eex:EZJ17_07770 or rht:NT26_1525

40. Phosphoribosylaminoimidazole-Succinocarboxamide Synthetase (rxn37546_c), EC 6.3.2.6
   5'-Phosphoribosyl-4-carboxy-5-aminoimidazole + ATP + L-Aspartate => SAICAR + ADP + Phosphate + 2 H+  (cytosol)
   Genes: ecor:SAMEA4412678_2117

41. GTP diphosphohydrolase (diphosphate-forming) (rxn33568_c), EC 3.6.1.19, 3.6.1.8
   H2O + GTP => PPi + 2 H+ + GMP  (cytosol)
   Genes: gct:GC56T3_0826 or ecor:SAMEA4412678_1993 or dja:HY57_07955

42. Urate,Nadh:Oxygen Oxidoreductase (5-Hydroxyisourate Forming) (rxn16356_c), EC 1.14.13.113
   Urate + NADH + O2 + H+ => 5-Hydroxyisourate + H2O + NAD  (cytosol)
   Genes: kgy:EHF36_08190

43. ATP:IDP phosphotransferase (rxn33573_c), EC 2.7.4.6
   IDP + ATP <=> ADP + ITP  (cytosol)
   Genes: eex:EZJ17_08900

44. Inosine 5'-triphosphate pyrophosphohydrolase (rxn32148_c), EC 3.6.1.-, 3.6.1.19, 3.6.1.8
   ITP + H2O => PPi + 2 H+ + IMP  (cytosol)
   Genes: gct:GC56T3_0826 or ecor:SAMEA4412678_1993 or dja:HY57_07955

45. ATP:ADP phosphatransferase (rxn14393_c)
   =>
   Genes: eex:EZJ17_08900 Closed in the default model.

46. Gdp Phosphotransferase (rxn33024_c), EC 2.7.4.6
   ATP + GDP <=> ADP + GTP  (cytosol)
   Genes: eex:EZJ17_08900

47. Atp:Didp Phosphotransferase (rxn02517_c), EC 2.7.4.6
   dIDP + ATP <=> dITP + ADP  (cytosol)
   Genes: eex:EZJ17_08900

48. 2'-Deoxyinosine-5'-triphosphate pyrophosphohydrolase (rxn02518_c), EC 3.6.1.-, 3.6.1.19
   dITP + H2O => dIMP + PPi + 2 H+  (cytosol)
   Genes: gct:GC56T3_0826 or ecor:SAMEA4412678_1993

49. 3.6.4.9-RXN (rxn38233_c), EC 3.6.1.15, 3.6.1.3, 3.6.1.5
   H2O + ATP => ADP + Phosphate + H+  (cytosol)
   Genes: gps:C427_1952 or ecor:SAMEA4412678_0333 or dra:DR_2453 or nel:NELON_06850 or dja:HY57_07955

50. Adenylylsulfate Kinase (rxn27688_c), EC 2.7.1.25
   ATP + APS <=> 3-phosphoadenylylsulfate + ADP + H+  (cytosol)
   Genes: pmob:HG718_01310 or ksc:CD178_02331 or sno:Snov_3279 or ahu:A6A40_03165 or taz:TREAZ_1731

51. Atp:Damp Phosphotransferase (rxn32473_c), EC 2.7.4.11, 2.7.4.3
   ATP + H+ + dAMP <=> ADP + dADP  (cytosol)
   Genes: ecor:SAMEA4412678_1985

52. Dadp Phosphotransferase (rxn31847_c), EC 2.7.4.6
   dADP + ATP <=> dATP + ADP  (cytosol)
   Genes: eex:EZJ17_08900

53. 2'-Deoxyadenosine 5'-diphosphate:oxidized-thioredoxin (rxn30428_c), EC 1.17.4.1
   ADP + trdrd <=> H2O + dADP + trdox  (cytosol)
   Genes: nsf:FAH66_03925 or ecor:SAMEA4412678_2113

54. 2'-Deoxyguanosine 5'-diphosphate:oxidized-thioredoxin (rxn30429_c), EC 1.17.4.1
   GDP + trdrd <=> H2O + dGDP + trdox  (cytosol)
   Genes: nsf:FAH66_03925 or ecor:SAMEA4412678_2113

55. Dgdp Phosphotransferase (rxn33383_c), EC 2.7.4.6
   dGDP + ATP <=> ADP + dGTP  (cytosol)
   Genes: eex:EZJ17_08900

56. 2'-Deoxyguanosine 5'-triphosphate diphosphohydrolase (rxn32974_c), EC 3.6.1.-, 3.6.1.19
   dGTP + H2O => PPi + 2 H+ + dGMP  (cytosol)
   Genes: gct:GC56T3_0826 or ecor:SAMEA4412678_1993

57. 2'-Deoxyguanosine 5'-monophosphate phosphohydrolase (rxn32378_c), EC 3.1.3.5
   dGMP + H2O => Deoxyguanosine + Phosphate  (cytosol)
   Genes: nsi:A6J88_08215 or ecor:SAMEA4412678_1028 or bih:BIP78_1623

58. ATP:deoxyguanosine 5'-phosphotransferase (rxn01444_c), EC 2.7.1.113
   ATP + Deoxyguanosine <=> ADP + H+ + dGMP  (cytosol)
   Genes: eex:EZJ17_05730

59. Dgmp Phosphotransferase (rxn32939_c), EC 2.7.4.12, 2.7.4.8
   ATP + H+ + dGMP <=> ADP + dGDP  (cytosol)
   Genes: btg:BTB_502p06140 or eex:EZJ17_06665

60. dGTP triphosphohydrolase (rxn01352_c), EC 3.1.5.1
   H2O + dGTP <=> Deoxyguanosine + H+ + Triphosphate  (cytosol)
   Genes: ecor:SAMEA4412678_1399

61. Adenylokinase (rxn27685_c), EC 2.7.4.3
   ATP + AMP + H+ <=> 2 ADP  (cytosol)
   Genes: ecor:SAMEA4412678_1985

62. Adenine aminohydrolase (rxn00926_c), EC 3.5.4.2
   H2O + H+ + Adenine <=> NH3 + HYXN  (cytosol)
   Genes: acin:CBP34_04590

63. Hypoxanthine Phosphoribosyltransferase (rxn32969_c), EC 2.4.2.8
   HYXN + PRPP => PPi + H+ + IMP  (cytosol)
   Genes: eex:EZJ17_07770

64. 1-(5'-Phosphoribosyl)-5-Amino-4-Imidazolecarboxamide:Pyrophosphate Phosphoribosyltransferase (rxn03039_c), EC 2.4.2.7
   5-Amino-4-imidazolecarboxyamide + PRPP => AICAR + PPi + H+  (cytosol)
   Genes: ecor:SAMEA4412678_0415

65. 5-carboxyamino-1-(5-phospho-D-ribosyl)imidazole carboxymutase (rxn05115_c), EC 5.4.99.18
   5'-Phosphoribosyl-4-carboxy-5-aminoimidazole => 5-phosphoribosyl-5-carboxyaminoimidazole + H+  (cytosol)
   Genes: ecor:SAMEA4412678_0091

66. ATP Pyrophosphatase (rxn33891_c), EC 3.6.1.8
   H2O + ATP => PPi + AMP + 2 H+  (cytosol)
   Genes: dja:HY57_07955